# Multi-process regulation > TOR (Target Of Rapamycin) signalling > TORC complex

Organism: Populus trichocarpa
Source: MapMan bin assignment (PLAZA 5.0)

Multi-process regulation > TOR (Target Of Rapamycin) signalling > TORC complex > phosphatidylinositol kinase component TOR (2):
- LOC7470764 (serine/threonine-protein kinase TOR)
- LOC7478757 (serine/threonine-protein kinase TOR)

Multi-process regulation > TOR (Target Of Rapamycin) signalling > TORC complex > regulatory component RAPTOR (2):
LOC7460425, LOC7468077

Multi-process regulation > TOR (Target Of Rapamycin) signalling > TORC complex > regulatory component LST8 (1):
LOC7484003

Identifier: 27.10.1
Parent bin: Multi-process regulation > TOR (Target Of Rapamycin) signalling
Child terms with annotated genes: Multi-process regulation > TOR (Target Of Rapamycin) signalling > TORC complex > phosphatidylinositol kinase component TOR (2); Multi-process regulation > TOR (Target Of Rapamycin) signalling > TORC complex > regulatory component RAPTOR (2); Multi-process regulation > TOR (Target Of Rapamycin) signalling > TORC complex > regulatory component LST8 (1)
